Lipid metabolism > fatty acid biosynthesis > citrate shuttle > MPC pyruvate carrier complex > component MPC1
Glycine max, MapMan bin assignment (PLAZA 5.0)

Identifier: 5.1.1.5.1
Parent bin: Lipid metabolism > fatty acid biosynthesis > citrate shuttle > MPC pyruvate carrier complex

Genes assigned to this bin (6):
- LOC100798344 (mitochondrial pyruvate carrier 1)
- LOC100500468 (uncharacterized LOC100500468)
- LOC100802654 (mitochondrial pyruvate carrier 1)
- LOC100785165 (brain protein 44-like protein-like)
- LOC106794112 (mitochondrial pyruvate carrier 1)
- LOC100798747 (mitochondrial pyruvate carrier 1)
